ABC transporters - Diabrotica virgifera virgifera (western corn rootworm)
KEGG pathway dvv02010
Organism: Diabrotica virgifera virgifera (western corn rootworm) (Eukaryotes > Animals > Insects > Coleoptera)
Projected from a reference pathway through KEGG orthologs, so not all of it need apply to this organism.
Class: Environmental Information Processing > Membrane transport

The ATP-binding cassette (ABC) transporters form one of the largest known protein families, and are widespread in bacteria, archaea, and eukaryotes. They couple ATP hydrolysis to active transport of a wide variety of substrates such as ions, sugars, lipids, sterols, peptides, proteins, and drugs. The structure of a prokaryotic ABC transporter usually consists of three components; typically two integral membrane proteins each having six transmembrane segments, two peripheral proteins that bind and hydrolyze ATP, and a periplasmic (or lipoprotein) substrate-binding protein. Many of the genes for the three components form operons as in fact observed in many bacterial and archaeal genomes. On the other hand, in a typical eukaryotic ABC transporter, the membrane spanning protein and the ATP-binding protein are fused, forming a multi-domain protein with the membrane-spanning domain (MSD) and the nucleotide-binding domain (NBD).

Genes
* 114333923: phospholipid-transporting ATPase ABCA3 isoform X1 [K05643]
* 126892156: phospholipid-transporting ATPase ABCA3-like isoform X1 [K05643]
* 126892158: phospholipid-transporting ATPase ABCA3-like isoform X1 [K05643]
* 114338609: phospholipid-transporting ATPase ABCA3-like [K05648]
* 126881331: cholesterol transporter ABCA5-like isoform X1 [K05648]
* 126881333: cholesterol transporter ABCA5-like isoform X1 [K05648]
* 126887352: mitochondrial potassium channel ATP-binding subunit [K05655]
* 126880074: ATP-binding cassette sub-family B member 10, mitochondrial [K05657]
* 126889940: ATP-dependent translocase ABCB1-like isoform X1 [K05658; EC 7.6.2.2]
* 126889941: ATP-dependent translocase ABCB1-like isoform X1 [K05658; EC 7.6.2.2]
* 126890005: ATP-dependent translocase ABCB1-like isoform X1 [K05658; EC 7.6.2.2]
* 126890148: ATP-dependent translocase ABCB1-like [K05658; EC 7.6.2.2]
* 114334007: ATP-binding cassette sub-family B member 6 isoform X1 [K05661]
* Hmt-1 (114334008): ATP-binding cassette sub-family B member 6 [K05661]
* ABCB7 (126890068): iron-sulfur clusters transporter ABCB7, mitochondrial [K05662]
* MRP (126891618): multidrug resistance-associated protein 1 isoform X1 [K05665; EC 7.6.2.3]
* 114324821: ATP-binding cassette subfamily C member 4 [K05673]
* 114325184: ATP-binding cassette sub-family C member 4-like isoform X1 [K05673]
* 114325185: probable multidrug resistance-associated protein lethal(2)03659 [K05673]
* 114325813: ATP-binding cassette sub-family C member 4 isoform X1 [K05673]
* 114325878: probable multidrug resistance-associated protein lethal(2)03659 [K05673]
* 114326681: ATP-binding cassette sub-family C member 4 isoform X2 [K05673]
* 114326992: probable multidrug resistance-associated protein lethal(2)03659 isoform X4 [K05673]
* 114327195: ATP-binding cassette sub-family C member 4 [K05673]
* 114327196: ATP-binding cassette sub-family C member 4 [K05673]
* 114327199: ATP-binding cassette sub-family C member 4 [K05673]
* 114327204: probable multidrug resistance-associated protein lethal(2)03659 [K05673]
* 114327220: probable multidrug resistance-associated protein lethal(2)03659 [K05673]
* 114329657: ATP-binding cassette subfamily C member 4-like isoform X1 [K05673]
* 114329883: ATP-binding cassette sub-family C member 4 [K05673]
* 114329884: ATP-binding cassette sub-family C member 4 [K05673]
* 114329887: ATP-binding cassette sub-family C member 4 [K05673]
* 114329889: ATP-binding cassette sub-family C member 4 [K05673]
* 114329993: ATP-binding cassette subfamily C member 4 isoform X1 [K05673]
* 114329997: ATP-binding cassette sub-family C member 4-like [K05673]
* 114330002: ATP-binding cassette sub-family C member 4-like isoform X1 [K05673]
* 114330913: ATP-binding cassette sub-family C member 4-like [K05673]
* 114330915: ATP-binding cassette sub-family C member 4 isoform X1 [K05673]
* 114331755: probable multidrug resistance-associated protein lethal(2)03659 [K05673]
* 114332627: ATP-binding cassette sub-family C member 4-like isoform X1 [K05673]
* 114333771: ATP-binding cassette sub-family C member 4 [K05673]
* 114333772: ATP-binding cassette sub-family C member 4-like [K05673]
* 114333773: ATP-binding cassette sub-family C member 4-like isoform X1 [K05673]
* 114333774: probable multidrug resistance-associated protein lethal(2)03659 isoform X1 [K05673]
* 114334875: ATP-binding cassette subfamily C member 4-like [K05673]
* 114336536: ATP-binding cassette subfamily C member 4 isoform X1 [K05673]
* 114336537: probable multidrug resistance-associated protein lethal(2)03659 isoform X3 [K05673]
* 114336774: ATP-binding cassette sub-family C member 4 [K05673]
* 114339177: ATP-binding cassette sub-family C member 4 [K05673]
* 114345942: ATP-binding cassette subfamily C member 4-like [K05673]
* 114349326: ATP-binding cassette sub-family C member 4-like [K05673]
* 114349537: probable multidrug resistance-associated protein lethal(2)03659 [K05673]
* 114349539: ATP-binding cassette subfamily C member 4 [K05673]
* 114349541: probable multidrug resistance-associated protein lethal(2)03659 [K05673]
* 126881687: probable multidrug resistance-associated protein lethal(2)03659 isoform X1 [K05673]
* 126885119: probable multidrug resistance-associated protein lethal(2)03659 [K05673]
* 126887347: ATP-binding cassette sub-family C member 4-like isoform X1 [K05673]
* 126887933: ATP-binding cassette sub-family C member 4-like [K05673]
* 126889774: ATP-binding cassette sub-family C member 4-like isoform X1 [K05673]
* 126891712: probable multidrug resistance-associated protein lethal(2)03659 [K05673]
* 126892724: probable multidrug resistance-associated protein lethal(2)03659 isoform X1 [K05673]
* 126892960: ATP-binding cassette sub-family C member 4-like [K05673]
* 126886405: ATP-binding cassette sub-family C member 10 [K05674]
* ABCD (114349521): ATP-binding cassette sub-family D member [K05676; EC 7.6.2.4]
* Pmp70 (114327238): ATP-binding cassette sub-family D member 3 [K05677; EC 7.6.2.4]
* 114328578: ATP-binding cassette sub-family G member 1 [K05679]
* 114328599: ATP-binding cassette sub-family G member 1 [K05679]
* 114328838: ATP-binding cassette subfamily G member 4-like isoform X1 [K05679]
* 114331282: ATP-binding cassette sub-family G member 1 isoform X2 [K05679]
* 114333360: ATP-binding cassette subfamily G member 4 isoform X1 [K05679]
* 114334616: ATP-binding cassette subfamily G member 4-like [K05679]
* 126883002: ATP-binding cassette subfamily G member 4 [K05679]
* Atet (126885583): ATP-binding cassette sub-family G member 4 isoform X1 [K05679]
* 114328603: ATP-binding cassette sub-family G member 4 [K05680]
* 114337362: ATP-binding cassette sub-family G member 5 isoform X1 [K05683]
* 114338374: ATP-binding cassette sub-family G member 8 isoform X1 [K05684]
